AGORA2 Coprococcus catus GD 7: Methionine and cysteine metabolism
Organism: Coprococcus catus GD 7
16 reactions and 27 genes.

reaction | equation | compartment | EC | gene rule | PMID
Adenosylhomocysteinase | S-Adenosyl-L-homocysteine + H2O ⇌ Adenosine + L-homocysteine | cytosol | 3.3.1.1 | g.3102.peg.2875 | -
O-Acetyl-L-homoserine acetate-lyase | O-Acetyl-L-homoserine + Reduced thioredoxin + thiosulfate(2-) ⇌ Acetate + H+ + L-homocysteine + Sulfite + Oxidized thioredoxin | cytosol | 2.5.1.49 | 717962.3.peg.160 or 717962.3.peg.1940 or 717962.3.peg.2298 | -
cysteine synthase (Thiosulfate) | O-Acetyl-L-serine + Reduced thioredoxin + thiosulfate(2-) ⇌ Acetate + L-cysteine + H+ + Sulfite + Oxidized thioredoxin | cytosol | 2.5.1.47 | 717962.3.peg.2430 | -
Cysteine Desulfhydrase | L-cysteine + H2O → Hydrogen sulfide + Ammonium + Pyruvate | cytosol | 4.4.1.1 | - | -
O-acetylhomoserine (thiol)-lyase | O-Acetyl-L-homoserine + Hydrogen sulfide → Acetate + H+ + L-homocysteine | cytosol | 2.5.1.49 | 717962.3.160.peg or 717962.3.1940.peg or 717962.3.2298.peg | -
Cystathionine Beta-Synthase | L-homocysteine + L-serine → L-cystathionine + H2O | cytosol | 4.2.1.22 | 717962.3.2430_5.peg | -
cystathionine b-lyase | L-cystathionine + H2O → L-homocysteine + Ammonium + Pyruvate | cytosol | 4.4.1.8 | 717962.3.2623_12.peg or 717962.3.2624_12.peg or 717962.3.2806_12.peg | -
Methionine Synthase | 5-Methyltetrahydrofolate + L-homocysteine → H+ + L-methionine + 5,6,7,8-Tetrahydrofolate | cytosol | 2.1.1.13 | 717962.3.3282.peg | -
Methionine Adenosyltransferase | ATP + H2O + L-methionine → S-Adenosyl-L-methionine + phosphate + Diphosphate | cytosol | 2.5.1.6 | g.3102.peg.3288 or g.3102.peg.2774 | -
cysteine synthase | O-Acetyl-L-serine + Hydrogen sulfide → Acetate + L-cysteine + H+ | cytosol | 2.5.1.47 | 717962.3.2430_5.peg | -
S-adenosylhomocysteine nucleosidase reversible | S-Adenosyl-L-homocysteine + H2O ⇌ Adenine + S-Ribosyl-L-homocysteine | cytosol | 3.2.2.9 | (g.3102.peg.1467 or g.3102.peg.920) and (g.3102.peg.920 or g.3102.peg.1467) | -
S-ribosylhomocysteine cleavage enzyme | S-Ribosyl-L-homocysteine → 4,5-dihydroxy-2,3-pentanedione + L-homocysteine | cytosol | 4.4.1.21 | g.3102.peg.2719 | -
homoserine O-succinyltransferase | L-homoserine + Succinyl-CoA → CoA + O-Succinyl-L-homoserine | cytosol | 2.3.1.46 | 717962.3.3092.peg | -
3-Mercaptolactate:NAD+ Oxidoreductase | 3-Mercaptolactate + NAD+ ⇌ H+ + 3-mercaptopyruvate + NADH | cytosol | 1.1.1.27 | g.3102.peg.1726 or g.3102.peg.1897 or g.3102.peg.640 or g.3102.peg.669 | -
Serine acetyltransferase (EC 2.3.1.30) | Acetyl-CoA + L-serine → O-Acetyl-L-serine + CoA | cytosol | 2.3.1.30 | 717962.3.2540_4.peg or 717962.3.2864_1.peg | -
L-Serine Ammonia-Lyase Ec:4.3.1.17 | L-serine → Ammonium + Pyruvate | cytosol | 4.3.1.17 | g.3102.peg.3294 and g.3102.peg.3283 | -